One subsystem of AGORA2 Bacillus subtilis B 1, a genome-scale metabolic model of Bacillus subtilis B 1, version 2.01: 5 reactions and 4 genes.

1. salicylate,NADH:oxygen oxidoreductase, EC 1.14.13.1
   4-Hydroxymethylsalicylate + 2 proton + Nicotinamide adenine dinucleotide - reduced + O2 -> 4-Hydroxymethylcatechol + Carbon dioxide + Water + Nicotinamide adenine dinucleotide  (cytosol)
   Genes: Bacillus_subtilis_B_1__.RAST.CDS.1313

2. salicylate,NADH:oxygen oxidoreductase, EC 1.14.13.1
   2 proton + m-Cresotic acid + Nicotinamide adenine dinucleotide - reduced + O2 -> 4-Methylcatechol + Carbon dioxide + Water + Nicotinamide adenine dinucleotide  (cytosol)
   Genes: Bacillus_subtilis_B_1__.RAST.CDS.1313

3. Spore photoproduct lyase (EC 4.1.99.-)
   2-Methylnaphthalene + Fumarate -> Naphthyl-2-methyl-succinic acid  (cytosol)
   Genes: Bacillus_subtilis_B_1__.RAST.CDS.2058

4. Acetyl-CoA:acetoacetyl-CoA transferase, alpha subunit (EC 2.8.3.8), EC 2.8.3.-
   Naphthyl-2-methyl-succinic acid + Succinyl-CoA <-> Naphthyl-2-methyl-succinyl-CoA + Succinate  (cytosol)
   Genes: Bacillus_subtilis_B_1__.RAST.CDS.2893 and Bacillus_subtilis_B_1__.RAST.CDS.2894

5. salicylate,NADH:oxygen oxidoreductase, EC 1.14.13.1
   3-Methylsalicylate + 2 proton + Nicotinamide adenine dinucleotide - reduced + O2 -> 3-Methylcatechol + Carbon dioxide + Water + Nicotinamide adenine dinucleotide  (cytosol)
   Genes: Bacillus_subtilis_B_1__.RAST.CDS.1313

Subsystem: Naphthalene degradation